Pentose phosphate pathway - Cryobacterium arcticum
KEGG pathway cart00030
Organism: Cryobacterium arcticum (Prokaryotes > Bacteria > Actinomycetota > Cryobacterium)
Projected from a reference pathway through KEGG orthologs, so not all of it need apply to this organism.
Class: Metabolism > Carbohydrate metabolism

[Pentose phosphate pathway (Pentose phosphate cycle) (module M00004, complete in this genome)]
1. beta-D-Glucose 6-phosphate => D-Glucono-1,5-lactone 6-phosphate. beta-D-Glucose 6-phosphate + NADP+ <=> D-Glucono-1,5-lactone 6-phosphate + NADPH + H+ (R02736, EC 1.1.1.363, 1.1.1.49). Catalysed by glucose-6-phosphate 1-dehydrogenase: PA27867_0565, PA27867_1804. Alternatively: beta-D-Glucose 6-phosphate + NAD+ <=> D-Glucono-1,5-lactone 6-phosphate + NADH + H+ (R10907, EC 1.1.1.363). Catalysed by glucose-6-phosphate 1-dehydrogenase: PA27867_0565, PA27867_1804.
2. D-Glucono-1,5-lactone 6-phosphate => 6-Phospho-D-gluconate. D-Glucono-1,5-lactone 6-phosphate + H2O <=> 6-Phospho-D-gluconate (R02035, EC 3.1.1.31). Catalysed by 6-phosphogluconolactonase: PA27867_1806.
3. 6-Phospho-D-gluconate => D-Ribulose 5-phosphate. 6-Phospho-D-gluconate + NADP+ <=> D-Ribulose 5-phosphate + CO2 + NADPH + H+ (R01528, EC 1.1.1.44). Catalysed by 6-phosphogluconate dehydrogenase: PA27867_0003, PA27867_2372. Alternatively: 6-Phospho-D-gluconate + NAD+ <=> D-Ribulose 5-phosphate + CO2 + NADH + H+ (R10221, EC 1.1.1.343). Catalysed by 6-phosphogluconate dehydrogenase: PA27867_0003, PA27867_2372.
4. D-Ribulose 5-phosphate <=> D-Xylulose 5-phosphate (R01529, EC 5.1.3.1). Catalysed by ribulose-phosphate 3-epimerase: PA27867_1838.
5. From the product of step 3: D-Ribulose 5-phosphate <=> D-Ribose 5-phosphate. D-Ribose 5-phosphate <=> D-Ribulose 5-phosphate (R01056, EC 5.3.1.6). Catalysed by ribose 5-phosphate isomerase B: PA27867_1986.
6. D-Ribose 5-phosphate + D-Xylulose 5-phosphate <=> Sedoheptulose 7-phosphate + D-Glyceraldehyde 3-phosphate. Sedoheptulose 7-phosphate + D-Glyceraldehyde 3-phosphate <=> D-Ribose 5-phosphate + D-Xylulose 5-phosphate (R01641, EC 2.2.1.1). Catalysed by transketolase: PA27867_1801, PA27867_2592.
7. Sedoheptulose 7-phosphate + D-Glyceraldehyde 3-phosphate <=> D-Erythrose 4-phosphate + D-Fructose 6-phosphate (R08575, EC 2.2.1.2). Catalysed by transaldolase: PA27867_1802.
8. D-Erythrose 4-phosphate + D-Xylulose 5-phosphate <=> D-Fructose 6-phosphate + D-Glyceraldehyde 3-phosphate. D-Fructose 6-phosphate + D-Glyceraldehyde 3-phosphate <=> D-Erythrose 4-phosphate + D-Xylulose 5-phosphate (R01067, EC 2.2.1.1). Catalysed by transketolase: PA27867_1801, PA27867_2592.
9. D-Fructose 6-phosphate <=> alpha-D-Glucose 6-phosphate. alpha-D-Glucose 6-phosphate <=> D-Fructose 6-phosphate (R13199, EC 5.3.1.9). Catalysed by glucose-6-phosphate isomerase: PA27867_1325, PA27867_1803.
10. alpha-D-Glucose 6-phosphate <=> beta-D-Glucose 6-phosphate (R02739, EC 5.3.1.9). Catalysed by glucose-6-phosphate isomerase: PA27867_1325, PA27867_1803.

[Formaldehyde assimilation, ribulose monophosphate pathway (module M00345, complete in this genome)]
1. D-Ribulose 5-phosphate + Formaldehyde <=> D-arabino-Hex-3-ulose 6-phosphate (R05338, EC 4.1.2.43). Catalysed by 3-hexulose-6-phosphate synthase: PA27867_0095.
2. D-arabino-Hex-3-ulose 6-phosphate <=> D-Fructose 6-phosphate (R05339, EC 5.3.1.27). Catalysed by 6-phospho-3-hexuloisomerase: PA27867_0094.
3. D-Fructose 6-phosphate => D-Fructose 1,6-bisphosphate. ATP + D-Fructose 6-phosphate <=> ADP + D-Fructose 1,6-bisphosphate (R00756, EC 2.7.1.11). Catalysed by 6-phosphofructokinase 2: PA27867_1382; ATP-dependent phosphofructokinase / diphosphate-dependent phosphofructokinase: PA27867_1060.
4. D-Fructose 1,6-bisphosphate <=> D-Glyceraldehyde 3-phosphate. D-Fructose 1,6-bisphosphate <=> Glycerone phosphate + D-Glyceraldehyde 3-phosphate (R01068, EC 4.1.2.13). Catalysed by fructose-bisphosphate aldolase, class II: PA27867_2325.

[Further reactions]
- 2-Dehydro-3-deoxy-6-phospho-D-gluconate <=> D-Glyceraldehyde 3-phosphate + Pyruvate (R05605, EC 4.1.2.14). Catalysed by 2-dehydro-3-deoxyphosphogluconate aldolase / (4S)-4-hydroxy-2-oxoglutarate aldolase: PA27867_3079.
- D-Ribose 5-phosphate <=> 5-Phospho-alpha-D-ribose 1-diphosphate. ATP + D-Ribose 5-phosphate <=> AMP + 5-Phospho-alpha-D-ribose 1-diphosphate (R01049, EC 2.7.6.1). Catalysed by ribose-phosphate pyrophosphokinase: PA27867_2375.
- 2-Dehydro-3-deoxy-D-gluconate => 2-Dehydro-3-deoxy-6-phospho-D-gluconate. ATP + 2-Dehydro-3-deoxy-D-gluconate <=> ADP + 2-Dehydro-3-deoxy-6-phospho-D-gluconate (R01541, EC 2.7.1.45). Catalysed by 2-dehydro-3-deoxygluconokinase: PA27867_3080, PA27867_3520.
- D-Xylulose 5-phosphate => D-Glyceraldehyde 3-phosphate. D-Xylulose 5-phosphate + Orthophosphate <=> Acetyl phosphate + D-Glyceraldehyde 3-phosphate + H2O (R01621, EC 4.1.2.9). Catalysed by xylulose-5-phosphate/fructose-6-phosphate phosphoketolase: PA27867_0429.
- D-Fructose 6-phosphate <=> D-Fructose 1,6-bisphosphate. Diphosphate + D-Fructose 6-phosphate <=> Orthophosphate + D-Fructose 1,6-bisphosphate (R00764, EC 2.7.1.90). Catalysed by ATP-dependent phosphofructokinase / diphosphate-dependent phosphofructokinase: PA27867_1060.
- D-Fructose 1,6-bisphosphate => D-Fructose 6-phosphate. D-Fructose 1,6-bisphosphate + H2O <=> D-Fructose 6-phosphate + Orthophosphate (R00762, EC 3.1.3.11). Catalysed by fructose-1,6-bisphosphatase II: PA27867_1892, PA27867_2320.
- alpha-D-Glucose 6-phosphate <=> beta-D-Fructose 6-phosphate (R02740, EC 5.3.1.9). Catalysed by glucose-6-phosphate isomerase: PA27867_1325, PA27867_1803.
- D-Gluconic acid => 6-Phospho-D-gluconate. ATP + D-Gluconic acid <=> ADP + 6-Phospho-D-gluconate (R01737, EC 2.7.1.12). Catalysed by gluconokinase: PA27867_0062.
- 2-Keto-D-gluconic acid => 6-Phospho-2-dehydro-D-gluconate. ATP + 2-Keto-D-gluconic acid <=> ADP + 6-Phospho-2-dehydro-D-gluconate (R02658, EC 2.7.1.13). Catalysed by dehydrogluconokinase: PA27867_3363.
- D-Gluconic acid => 2-Keto-D-gluconic acid. D-Gluconic acid + FAD <=> 2-Keto-D-gluconic acid + FADH2 (R01741, EC 1.1.99.3). Catalysed by gluconate 2-dehydrogenase gamma chain: PA27867_1243.
- D-Ribose <=> D-Ribose 5-phosphate. ATP + D-Ribose <=> ADP + D-Ribose 5-phosphate (R01051, EC 2.7.1.15). Catalysed by ribokinase: PA27867_3209, PA27867_3332.
- alpha-D-Ribose 1-phosphate <=> D-Ribose 5-phosphate (R01057, EC 5.4.2.2). Catalysed by phosphoglucomutase: PA27867_0188.
- 2-Deoxy-D-ribose 5-phosphate <=> D-Glyceraldehyde 3-phosphate. 2-Deoxy-D-ribose 5-phosphate <=> D-Glyceraldehyde 3-phosphate + Acetaldehyde (R01066, EC 4.1.2.4). Catalysed by deoxyribose-phosphate aldolase: PA27867_1552, PA27867_2593.
- Deoxyribose <=> 2-Deoxy-D-ribose 5-phosphate. 2-Deoxy-D-ribose 5-phosphate + ADP <=> Deoxyribose + ATP (R02750, EC 2.7.1.15). Catalysed by ribokinase: PA27867_3209, PA27867_3332.

[Modules complete in this genome]
- Formaldehyde assimilation, ribulose monophosphate pathway (M00345)
- Pentose phosphate pathway (Pentose phosphate cycle) (M00004)
- PRPP biosynthesis, ribose-5P => PRPP (M00005)
- Pentose phosphate pathway, oxidative phase, glucose-6P => ribulose-5P (M00006)
- Pentose phosphate pathway, non-oxidative phase, fructose-6P => ribose-5P (M00007)
